# Peroxisome - Rhynchophorus ferrugineus (red palm weevil)
KEGG pathway rfg04146
Organism: Rhynchophorus ferrugineus (red palm weevil) (Eukaryotes > Animals > Insects > Coleoptera)
The steps and any description are KEGG's general ones. This genome's genes are matched to them by orthology.
Class: Cellular Processes > Transport and catabolism

Interactions and regulation (reference wiring, genes placed by orthology):
  Pex1 is linked to Pex6 (relation type not given).
  Pex7 is linked to Pex5 (relation type not given).
  Pex5 is linked to Pex14 (relation type not given).
  Pex13 is linked to Pex14 (relation type not given).

Genes:
  Idh (143190984): isocitrate dehydrogenase [K00031; EC 1.1.1.42]
  143202435: isocitrate dehydrogenase [K00031; EC 1.1.1.42]
  Daao1 (143205115): D-aspartate oxidase [K00272; EC 1.4.3.1]
  Daao2 (143206675): D-amino-acid oxidase [K00273; EC 1.4.3.3]
  Dhap-at (143195659): glyceronephosphate O-acyltransferase [K00649; EC 2.3.1.42]
  Agps (143206865): alkyldihydroxyacetonephosphate synthase [K00803; EC 2.5.1.26]
  Agxt (143191851): alanine-glyoxylate transaminase / serine-glyoxylate transaminase / serine-pyruvate transaminase [K00830; EC 2.6.1.44, 2.6.1.45, 2.6.1.51]
  Mvk (143193321): mevalonate kinase [K00869; EC 2.7.1.36]
  Hmgcl (143196965): hydroxymethylglutaryl-CoA lyase [K01640; EC 4.1.3.4]
  Amacr (143192469): alpha-methylacyl-CoA racemase [K01796; EC 5.1.99.4]
  143198892: long-chain-fatty-acid---CoA ligase [K01897; EC 6.2.1.3]
  Acsl (143202760): long-chain-fatty-acid---CoA ligase [K01897; EC 6.2.1.3]
  143196648: catalase-like [K03781; EC 1.11.1.6]
  Sod2 (143189121): superoxide dismutase, Fe-Mn family [K04564; EC 1.15.1.1]
  ABCD (143193742): ATP-binding cassette, subfamily D (ALD), member 2 [K05676; EC 7.6.2.4]
  Pmp70 (143199965): ATP-binding cassette, subfamily D (ALD), member 3 [K05677; EC 7.6.2.4]
  143201987: peroxin-2 [K06664; EC 2.3.2.27, 2.3.2.36]
  ScpX (143195292): sterol carrier protein 2 [K08764; EC 2.3.1.176]
  Prx5 (143204697): peroxiredoxin 5 [K11187; EC 1.11.1.24]
  Hao (143202441): (S)-2-hydroxy-acid oxidase [K11517; EC 1.1.3.15]
  Hacl (143203232): 2-hydroxyacyl-CoA lyase [K12261; EC 4.1.2.63]
  Mfe2 (143200951): (3R)-3-hydroxyacyl-CoA dehydrogenase / 3a,7a,12a-trihydroxy-5b-cholest-24-enoyl-CoA hydratase / enoyl-CoA hydratase 2 [K12405; EC 1.1.1.-, 4.2.1.107, 4.2.1.119]
  Pmvk (143192816): phosphomevalonate kinase [K13273; EC 2.7.4.2]
  Prx2 (143197127): peroxiredoxin 1 [K13279; EC 1.11.1.24]
  Pex16 (143204647): peroxin-16 [K13335]
  Pex3 (143198008): (RefSeq) peroxisomal biogenesis factor 3 [K13336]
  Pex19 (143192632): peroxin-19 [K13337]
  Pex1 (143201937): (RefSeq) peroxisomal biogenesis factor 1 isoform X1 [K13338; EC 3.6.4.-]
  Pex6 (143198804): (RefSeq) peroxisomal biogenesis factor 6 isoform X1 [K13339; EC 3.6.4.-]
  Pex7 (143190262): peroxin-7 [K13341]
  Pex5 (143200308): (RefSeq) peroxisomal biogenesis factor 5 isoform X1 [K13342]
  Pex14 (143200009): (RefSeq) peroxisomal biogenesis factor 14 isoform X1 [K13343]
  Pex13 (143194904): peroxin-13 [K13344]
  Pex12 (143192617): peroxin-12 [K13345]
  143193231: peroxin-10 [K13346; EC 2.3.2.27]
  143190460: mpv17-like protein [K13348]
  143205165: Mpv17-like protein [K13349]
  143190350: peroxin-11C [K13353]
